Butanoate metabolism in Synergistes jonesii 78 1
Subsystem of AGORA2 Synergistes jonesii 78 1, a genome-scale metabolic model of Synergistes jonesii 78 1, version 2.01. It holds 12 reactions and 7 genes.

1. 2-hydroxyglutarate dehydrogenase, EC 1.1.99.2
   2-Oxoglutarate + H+ + NADH <=> 2-hydroxyglutarate + NAD+  (cytosol)

2. (E)-Glutaconate CoA-transferase (2-hydroxyglutarate), EC 2.8.3.12
   2-hydroxyglutarate + Acetyl-CoA + H+ <=> 2-hydroxyglutaryl-CoA + Acetate  (cytosol)

3. 2-hydroxyglutaryl-CoA dehydratase
   2-hydroxyglutaryl-CoA => Glutaconoyl-CoA + H2O  (cytosol)

4. Glutaconyl-CoA decarboxylase, periplasmatic
   Glutaconoyl-CoA [cytosol] + Sodium [cytosol] => crotonoyl-CoA(4-) [cytosol] + CO2 [cytosol] + Sodium [periplasm]

5. acyl-CoA dehydrogenase (butanoyl-CoA), EC 1.3.8.1
   crotonoyl-CoA(4-) + H+ + NADH <=> Butanoyl-CoA + NAD+  (cytosol)

6. butyrate---acetoacetate CoA-transferase, EC 2.8.3.9
   Acetoacetate + Butanoyl-CoA <=> Acetoacetyl-CoA + Butyrate  (cytosol)
   Genes: EH55_RS09310 or (EH55_RS09315 or EH55_RS04900)

7. Acetyl-CoA:acetoacetyl-CoA transferase, reversible, EC 2.8.3.8
   Acetoacetyl-CoA + Acetate <=> Acetoacetate + Acetyl-CoA  (cytosol)
   Genes: (EH55_RS04895 or EH55_RS10715) and unknown gene

8. (E)-Glutaconate CoA-transferase (glutarate), EC 2.8.3.12
   Acetyl-CoA + Glutarate <=> Acetate + glutaryl-CoA(5-)  (cytosol)

9. Butyryl-CoA:acetate CoA-transferase, EC 2.8.3.8
   Acetate + Butanoyl-CoA => Acetyl-CoA + Butyrate  (cytosol)

10. Glutaryl-CoA dehydrogenase, EC 1.3.99.32
   FAD + glutaryl-CoA(5-) + H+ => FADH2 + Glutaconoyl-CoA  (cytosol)

11. Phosphate butyryltransferase (EC 2.3.1.19)
   Butanoyl-CoA + phosphate <=> Butanoyl phosphate + CoA  (cytosol)
   Genes: EH55_RS06420

12. Hydroxymethylglutaryl-CoA lyase, EC 4.1.3.4
   Hydroxymethylglutaryl-CoA => Acetoacetate + Acetyl-CoA  (cytosol)
   Genes: EH55_RS12635